Glutathione biosynthesis in Parasteatoda tepidariorum

Class: Sulfur metabolism. Proteins placed by automatic annotation (unreviewed entries).

Sub-pathway: glutathione from L-cysteine and L-glutamate
Step 1 of 2: glutamate--cysteine ligase (EC 6.3.2.2). Genes: A0A2L2YGB8
  L-cysteine + L-glutamate + ATP = gamma-L-glutamyl-L-cysteine + ADP + phosphate + H(+) [RHEA:13285]
